Organism: Quercus lobata
Source: MapMan bin assignment (PLAZA 5.0)

Stomatal closure signalling (2):
SKB1, CAS

MapMan bin: External stimuli response > drought
Identifier: 26.5
Parent bin: External stimuli response
Child terms with annotated genes: External stimuli response > drought > stomatal closure signalling (2)
